AGORA2 Peptostreptococcus russellii Calf135: Alanine and aspartate metabolism
Organism: Peptostreptococcus russellii Calf135
8 reactions and 12 genes.
Reactions are grouped by the subsystem they have in other AGORA2 strains.

- L-alanine + glyoxylate => Glycine + Pyruvate in the cytoplasm. Alanine glyoxylate aminotransferase (irreversible) (EC 2.6.1.44), encoded by BMY82_RS08195 and unknown gene.
- L-alanine <=> D-alanine in the cytoplasm. Alanine Racemase (EC 5.1.1.1), encoded by BMY82_RS05685.
- 2 D-alanine + ATP => ADP + D-Alanyl-D-alanine + H+ + phosphate in the cytoplasm. D-alanine--D-alanine ligase (EC 6.3.2.4), no gene assigned.
- L-aspartate + ATP + L-citrulline => AMP + N(omega)-(L-Arginino)succinate + H+ + Diphosphate in the cytoplasm. Argininosuccinate Synthase (EC 6.3.4.5), encoded by BMY82_RS04400.
- N(omega)-(L-Arginino)succinate <=> L-arginine + Fumarate in the cytoplasm. Argininosuccinate Lyase (EC 4.3.2.1), encoded by BMY82_RS04395.
- L-aspartate + ATP + L-glutamine + H2O => AMP + L-asparagine + L-glutamate + H+ + Diphosphate in the cytoplasm. Asparagine Synthase (Glutamine-Hydrolysing) (EC 6.3.5.4), encoded by BMY82_RS00810.
- 2-Oxoglutarate + L-aspartate <=> L-glutamate + Oxaloacetate in the cytoplasm. Aspartate Transaminase (EC 2.6.1.1), encoded by BMY82_RS06540 or BMY82_RS08885 or BMY82_RS06680 or BMY82_RS01535 or BMY82_RS03665 or BMY82_RS02445.
- L-aspartate + ATP + Ammonium => AMP + L-asparagine + H+ + Diphosphate in the cytoplasm. asparagine synthetase (EC 6.3.1.1), encoded by BMY82_RS00100.